Carbohydrate-active enzymes of one genome, by CAZy family (locus or protein name [GenBank protein]).
Glycoside Hydrolases (GH) in 5 proteins; GlycosylTransferases (GT) in 26 proteins; Carbohydrate Esterases (CE) in 2 proteins

GH18 (2): Acin_0827 [AEQ22057.1]; Acin_2065 [AEQ23268.1]
GH23 (1): Acin_2088 [AEQ23289.1]
GH170 (1): Acin_2305 [AEQ23497.1]
GHnc (1): Acin_1460 [AEQ22681.1]
GT2 (8): Acin_0825 [AEQ22055.1]; Acin_0970 [AEQ22198.1]; Acin_1001 [AEQ22229.1]; Acin_1011 [AEQ22239.1]; Acin_1156 [AEQ22382.1]; Acin_1453 [AEQ22674.1]; Acin_2158 [AEQ23357.1]; Acin_1006 [AEQ22234.1]
GT8 (2): Acin_0066 [AEQ21319.1]; Acin_0070 (WaaI) [AEQ21323.1]
GT9 (2): Acin_0846 (probable fragment) [AEQ22075.1]; Acin_0847 (WaaF) [AEQ22076.1]
GT19 (1): Acin_0625 (LpxB) [AEQ21864.1]
GT25 (1): Acin_0068 [AEQ21321.1]
GT26 (1): Acin_1159 [AEQ22385.1]
GT28 (1): Acin_1527 (MurG) [AEQ22746.1]
GT30 (1): Acin_0627 (KdtA) [AEQ21866.1]
GT51 (2): Acin_2079 [AEQ23280.1]; Acin_0910 (MrcA) [AEQ22139.1]
GT111 (1): Acin_0990 (fragment) [AEQ22218.1]
GT119 (2): Acin_0212 (FtsW) [AEQ21459.1]; Acin_0310 [AEQ21554.1]
GT121 (2): Acin_0067 [AEQ21320.1]; Acin_0570 [AEQ21810.1]
GT131 (1): Acin_1000 [AEQ22228.1]
GTnc (1): Acin_0069 [AEQ21322.1]
CE9 (1): Acin_2308 (NagA) [AEQ23500.1]
CE11 (1): Acin_1767 (LpxC) [AEQ22979.1]

This is Acidaminococcus intestini RyC-MR95.